Organism: Janthinobacterium tructae. Proteins placed by automatic annotation (unreviewed entries).

Sub-pathway: glycolate from 2-phosphoglycolate
Step 1 of 1: phosphoglycolate phosphatase (EC 3.1.3.18). Genes: FJQ89_21475 (A0A4Y6RKA7)
  2-phosphoglycolate + H2O = glycolate + phosphate [RHEA:14369]

Pathway: glycolate biosynthesis (organic acid metabolism) in Janthinobacterium tructae.
